Predicted complex EIF3B-EIF3CL-EIF3D-EIF3G and others
Organism: Homo sapiens
Complex Portal accession: CPX-26066

Components:
- EIF3CL (Eukaryotic translation initiation factor 3 subunit C-like protein, UniProt B5ME19)
- EIF3D (Eukaryotic translation initiation factor 3 subunit D, UniProt O15371)
- EIF3H (Eukaryotic translation initiation factor 3 subunit H, UniProt O15372)
- EIF3G (Eukaryotic translation initiation factor 3 subunit G, UniProt O75821)
- EIF3B (Eukaryotic translation initiation factor 3 subunit B, UniProt P55884)
- EIF3M (Eukaryotic translation initiation factor 3 subunit M, UniProt Q7L2H7)

Evidence: machine learning method evidence used in automatic assertion (ECO:0008004)